Glycine biosynthesis in Sphingomonas desiccabilis

Class: Amino-acid biosynthesis. Proteins placed by automatic annotation (unreviewed entries).

Sub-pathway: glycine from L-serine
Step 1 of 1: glycine hydroxymethyltransferase (EC 2.1.2.1). Genes: glyA (EO081_09920, A0A4Q2ITN7)
  (6R)-5,10-methylene-5,6,7,8-tetrahydrofolate + glycine + H2O = (6S)-5,6,7,8-tetrahydrofolate + L-serine [RHEA:15481]
